Pathway: Inositol phosphate metabolism - Lactiplantibacillus pentosus
KEGG pathway lpg00562
Organism: Lactiplantibacillus pentosus (Prokaryotes > Bacteria > Bacilli > Lactiplantibacillus)
Derived from the reference map by orthology, which does not show that the pathway is active here.
Class: Metabolism > Carbohydrate metabolism

Reactions:
1D-myo-Inositol 3-phosphate => myo-Inositol. 1D-myo-Inositol 3-phosphate + H2O <=> myo-Inositol + Orthophosphate (R01187, EC 3.1.3.25). Catalysed by myo-inositol-1(or 4)-monophosphatase: BB562_06810.
Inositol 1-phosphate => myo-Inositol. Inositol 1-phosphate + H2O <=> myo-Inositol + Orthophosphate (R01185, EC 3.1.3.25). Catalysed by myo-inositol-1(or 4)-monophosphatase: BB562_06810.
Glycerone phosphate => D-Glyceraldehyde 3-phosphate. D-Glyceraldehyde 3-phosphate <=> Glycerone phosphate (R01015, EC 5.3.1.1). Catalysed by triosephosphate isomerase (TIM): BB562_13090.
myo-Inositol 4-phosphate => myo-Inositol. myo-Inositol 4-phosphate + H2O <=> myo-Inositol + Orthophosphate (R01186, EC 3.1.3.25). Catalysed by myo-inositol-1(or 4)-monophosphatase: BB562_06810.
scyllo-Inositol <=> 2,4,6/3,5-Pentahydroxycyclohexanone. scyllo-Inositol + NADP+ <=> 2,4,6/3,5-Pentahydroxycyclohexanone + NADPH + H+ (R09954, EC 1.1.1.-). Catalysed by scyllo-inositol 2-dehydrogenase (NADP+): BB562_04635.
